# Nucleotide excision repair - Maylandia zebra (zebra mbuna)
KEGG pathway mze03420
Organism: Maylandia zebra (zebra mbuna) (Eukaryotes > Animals > Fishes > other Teleostei)
Projected from a reference pathway through KEGG orthologs, so not all of it need apply to this organism.
Class: Genetic Information Processing > Replication and repair

Nucleotide excision repair (NER) is a mechanism to recognize and repair bulky DNA damage caused by compounds, environmental carcinogens, and exposure to UV-light. In humans hereditary defects in the NER pathway are linked to at least three diseases: xeroderma pigmentosum (XP), Cockayne syndrome (CS), and trichothiodystrophy (TTD). The repair of damaged DNA involves at least 30 polypeptides within two different sub-pathways of NER known as transcription-coupled repair (TCR-NER) and global genome repair (GGR-NER). TCR refers to the expedited repair of lesions located in the actively transcribed strand of genes by RNA polymerase II (RNAP II). In GGR-NER the first step of damage recognition involves XPC-hHR23B complex together with XPE complex (in prokaryotes, uvrAB complex). The following steps of GGR-NER and TCR-NER are similar.

Genes:
  cdk7 (101463697): cyclin-dependent kinase 7 [K02202; EC 2.7.11.22, 2.7.11.23]
  pole (101477333): DNA polymerase epsilon catalytic subunit A [K02324; EC 2.7.7.7]
  pole2 (101463678): DNA polymerase epsilon subunit 2 [K02325; EC 2.7.7.7]
  pole3 (101472104): DNA polymerase epsilon subunit 3 [K02326; EC 2.7.7.7]
  pold1 (101484970): DNA polymerase delta catalytic subunit [K02327; EC 2.7.7.7]
  pold2 (101465712): DNA polymerase delta subunit 2 [K02328]
  polr2a (101464637): DNA-directed RNA polymerase II subunit RPB1 [K03006; EC 2.7.7.6]
  polr2l (101474549): DNA-directed RNA polymerases I, II, and III subunit RPABC5 [K03007]
  polr2j (101486043): DNA-directed RNA polymerase II subunit RPB11-a [K03008]
  polr2k (101476521): DNA-directed RNA polymerases I, II, and III subunit RPABC4 [K03009]
  polr2b (101470057): DNA-directed RNA polymerase II subunit RPB2 [K03010; EC 2.7.7.6]
  polr2c (101473474): DNA-directed RNA polymerase II subunit RPB3 [K03011]
  polr2d (101467986): DNA-directed RNA polymerase II subunit RPB4 [K03012]
  polr2eb (101481657): DNA-directed RNA polymerases I, II, and III subunit RPABC1 [K03013]
  polr2f (101483512): DNA-directed RNA polymerases I, II, and III subunit RPABC2 [K03014]
  polr2g (101472304): DNA-directed RNA polymerase II subunit RPB7 [K03015]
  polr2h (101486540): DNA-directed RNA polymerases I, II, and III subunit RPABC3 [K03016]
  polr2i (101473584): DNA-directed RNA polymerase II subunit RPB9 [K03017]
  gtf2h1 (101465554): general transcription factor IIH subunit 1 [K03141]
  gtf2h2 (101466805): general transcription factor IIH subunit 2 [K03142]
  gtf2h3 (101465917): general transcription factor IIH subunit 3 [K03143]
  gtf2h4 (101487923): general transcription factor IIH subunit 4 [K03144]
  pold3 (101470862): DNA polymerase delta subunit 3 [K03504]
  pold4 (101483406): DNA polymerase delta subunit 4 [K03505]
  pole4 (101474498): DNA polymerase epsilon subunit 4 [K03506; EC 2.7.7.7]
  rbx1 (101480103): E3 ubiquitin-protein ligase RBX1 [K03868; EC 2.3.2.32]
  pcna (101482883): proliferating cell nuclear antigen [K04802]
  ccnh (101473484): cyclin-H isoform X1 [K06634]
  rpa1 (101468816): replication protein A 70 kDa DNA-binding subunit isoform X1 [K07466]
  101481258: replication protein A 70 kDa DNA-binding subunit [K07466]
  ddb2 (101480006): DNA damage-binding protein 2 isoform X1 [K10140]
  ercc8 (101473009): DNA excision repair protein ERCC-8 [K10570]
  cul4b (101482497): cullin-4B [K10609]
  cul4a (101485787): cullin-4B [K10609]
  ddb1 (101485195): DNA damage-binding protein 1 [K10610]
  rpa2 (101474004): replication protein A 32 kDa subunit isoform X1 [K10739]
  rpa3 (101480808): replication protein A 14 kDa subunit [K10740]
  lig1 (101479550): DNA ligase 1 [K10747; EC 6.5.1.1, 6.5.1.6, 6.5.1.7]
  rfc1 (101476928): replication factor C subunit 1 [K10754]
  rfc4 (101480490): replication factor C subunit 4 [K10755]
  rfc2 (101487225): replication factor C subunit 2 [K10755]
  rfc3 (101475542): replication factor C subunit 3 [K10756]
  rfc5 (101484098): replication factor C subunit 5 [K10756]
  xpc (101465861): DNA repair protein complementing XP-C cells isoform X1 [K10838]
  rad23ab (101465619): UV excision repair protein RAD23 homolog B isoform X1 [K10839]
  rad23b (101467275): UV excision repair protein RAD23 homolog B isoform X1 [K10839]
  rad23aa (101485882): UV excision repair protein RAD23 homolog A [K10839]
  cetn2 (101480437): caltractin [K10840]
  ercc6 (101480982): DNA excision repair protein ERCC-6 isoform X1 [K10841]
  mnat1 (101484546): CDK-activating kinase assembly factor MAT1 [K10842]
  ercc3 (101466679): general transcription and DNA repair factor IIH helicase subunit XPB isoform X1 [K10843; EC 5.6.2.4]
  ercc2 (101487140): general transcription and DNA repair factor IIH helicase subunit XPD [K10844; EC 5.6.2.3]
  gtf2h5 (101477796): general transcription factor IIH subunit 5 [K10845]
  gtf2h5 (112436042): general transcription factor IIH subunit 5 [K10845]
  ercc5 (101480257): DNA repair protein complementing XP-G cells [K10846]
  xpa (101483722): DNA repair protein complementing XP-A cells [K10847]
  ercc4 (101464731): DNA repair endonuclease XPF [K10848; EC 3.1.-.-]
  ercc1 (101468887): DNA excision repair protein ERCC-1 [K10849]
  polr2m (105940756): protein GRINL1A [K21987]
  uvssa (101476148): UV-stimulated scaffold protein A isoform X1 [K23720]
